One subsystem of Path2Models BMID000000142314, a genome-scale metabolic model of Candidatus Methylomirabilis oxyfera: 23 reactions and 11 genes.
The model assigns no subsystems; reactions are grouped by the KEGG pathway of their KEGG reaction, so a group may be only a fragment of its pathway. Arrows are two-way because the pipeline did not curate directions.

1. R03898, EC 4.2.1.35
   H2O + citraconate(2-) <=> D-erythro-3-methylmalate(2-)  (intracellular)
   Genes: DAMO_0873 or DAMO_0874
   KEGG R03898

2. (2R,3S)-3-methylmalate:NAD+ oxidoreductase, EC 1.1.1.85, 1.1.1.n5
   NADH(2-) + CO(2) + 2-oxobutanoate <=> D-erythro-3-methylmalate(2-) + NAD(+)  (intracellular)
   Genes: DAMO_0501
   KEGG R00994

3. 3-Isopropylmalate:NAD+ oxidoreductase, EC 1.1.1.85
   H(+) + NADH(2-) + (2S)-2-isopropyl-3-oxosuccinate(2-) <=> NAD(+) + (2R,3S)-3-isopropylmalate(2-)  (intracellular)
   Genes: DAMO_0501
   KEGG R04426

4. 3-Isopropylmalate hydro-lyase, EC 4.2.1.33
   (2R,3S)-3-isopropylmalate(2-) <=> 2-isopropylmaleate(2-) + H2O  (intracellular)
   Genes: DAMO_0873 or DAMO_0874
   KEGG R04001

5. 2-Isopropylmalate hydro-lyase, EC 4.2.1.33
   (2S)-2-isopropylmalate(2-) <=> 2-isopropylmaleate(2-) + H2O  (intracellular)
   Genes: DAMO_0873 or DAMO_0874
   KEGG R03968

6. L-leucine:NAD+ oxidoreductase (deaminating), EC 1.4.1.9
   H(+) + NADH(2-) + NH4(+) + 4-methyl-2-oxopentanoate <=> L-leucine zwitterion + H2O + NAD(+)  (intracellular)
   Genes: DAMO_2145 or DAMO_2785
   KEGG R01088

7. L-Leucine:2-oxoglutarate aminotransferase, EC 2.6.1.42, 2.6.1.6, 2.6.1.67
   4-methyl-2-oxopentanoate + L-glutamate <=> L-leucine zwitterion + 2-oxoglutarate  (intracellular)
   Genes: DAMO_2145 or DAMO_2785
   KEGG R01090

8. L-Valine:2-oxoglutarate aminotransferase, EC 2.6.1.42, 2.6.1.6
   3-methyl-2-oxobutanoate + L-glutamate <=> L-valine zwitterion + 2-oxoglutarate  (intracellular)
   Genes: DAMO_2145 or DAMO_2785
   KEGG R01214

9. L-Isoleucine:2-oxoglutarate aminotransferase, EC 2.6.1.42, 2.6.1.67
   2-oxoglutarate + L-isoleucine zwitterion <=> (S)-3-methyl-2-oxovalerate + L-glutamate  (intracellular)
   Genes: DAMO_2145 or DAMO_2785
   KEGG R02199

10. (R)-2,3-Dihydroxy-3-methylpentanoate hydro-lyase, EC 4.2.1.9
   H2O + (S)-3-methyl-2-oxovalerate <=> (2R,3R)-2,3-dihydroxy-3-methylpentanoate  (intracellular)
   Genes: DAMO_3037
   KEGG R05070

11. (R)-2,3-Dihydroxy-3-methylpentanoate:NADP+ oxidoreductase (isomerizing), EC 1.1.1.86
   H(+) + (R)-3-hydroxy-3-methyl-2-oxopentanoate + NADPH <=> (2R,3R)-2,3-dihydroxy-3-methylpentanoate + NADP(+)  (intracellular)
   Genes: DAMO_1363
   KEGG R05068

12. (R)-2,3-Dihydroxy-3-methylbutanoate:NADP+ oxidoreductase (isomerizing), EC 1.1.1.86
   H(+) + 3-hydroxy-3-methyl-2-oxobutanoate + NADPH <=> NADP(+) + 2,3-dihydroxy-3-methylbutanoate  (intracellular)
   Genes: DAMO_1363
   KEGG R04440

13. 2,3-Dihydroxy-3-methylbutanoate hydro-lyase, EC 4.2.1.9
   2,3-dihydroxy-3-methylbutanoate <=> H2O + 3-methyl-2-oxobutanoate  (intracellular)
   Genes: DAMO_3037
   KEGG R01209, R04441

14. acetyl-CoA:3-methyl-2-oxobutanoate C-acetyltransferase (thioester-hydrolysing, carboxymethyl-forming), EC 2.3.3.13, 4.1.3.12
   H2O + acetyl-CoA(4-) + 3-methyl-2-oxobutanoate <=> H(+) + CoA + (2S)-2-isopropylmalate(2-)  (intracellular)
   Genes: DAMO_1341
   KEGG R01213

15. L-Valine:pyruvate aminotransferase, EC 2.6.1.66
   3-methyl-2-oxobutanoate + L-alanine zwitterion <=> L-valine zwitterion + pyruvate  (intracellular)
   Genes: DAMO_2145 or DAMO_2785
   KEGG R01215

16. pyruvate:2-oxobutanoate acetaldehydetransferase (decarboxylating), EC 2.2.1.6, 4.1.3.18
   H(+) + 2-oxobutanoate + pyruvate <=> (S)-2-hydroxy-2-ethyl-3-oxobutanoate + CO(2)  (intracellular)
   Genes: DAMO_0156 or DAMO_1361 or DAMO_1362
   KEGG R08648

17. (S)-2-Aceto-2-hydroxybutanoate:NADP+ oxidoreductase (isomerizing), EC 1.1.1.86, 5.4.99.3
   (S)-2-hydroxy-2-ethyl-3-oxobutanoate <=> (R)-3-hydroxy-3-methyl-2-oxopentanoate  (intracellular)
   Genes: DAMO_1363
   KEGG R05069

18. pyruvate:pyruvate acetaldehydetransferase (decarboxylating), EC 2.2.1.6, 4.1.3.18
   H(+) + 2 pyruvate <=> CO(2) + 2-acetyllactate  (intracellular)
   Genes: DAMO_0156 or DAMO_1361 or DAMO_1362
   KEGG R00006, R00226

19. 2-Acetolactate methylmutase, EC 1.1.1.86, 5.4.99.3
   3-hydroxy-3-methyl-2-oxobutanoate <=> 2-acetyllactate  (intracellular)
   Genes: DAMO_1363
   KEGG R03052, R05071

20. R01652, EC 1.1.1.85
   H(+) + (2S)-2-isopropyl-3-oxosuccinate(2-) <=> CO(2) + 4-methyl-2-oxopentanoate  (intracellular)
   Genes: DAMO_0501
   KEGG R01652

21. L-Valine:NAD+ oxidoreductase(deaminating), EC 1.4.1.23, 1.4.1.9
   H(+) + NADH(2-) + NH4(+) + 3-methyl-2-oxobutanoate <=> L-valine zwitterion + H2O + NAD(+)  (intracellular)
   Genes: DAMO_2145 or DAMO_2785
   KEGG R01434

22. L-Isoleucine:NAD+ oxidoreductase(deaminating), EC 1.4.1.9
   H2O + L-isoleucine zwitterion + NAD(+) <=> H(+) + NADH(2-) + NH4(+) + (S)-3-methyl-2-oxovalerate  (intracellular)
   Genes: DAMO_2145 or DAMO_2785
   KEGG R02196

23. (R)-2-Methylmalate hydro-lyase, EC 4.2.1.35
   H2O + citraconate(2-) <=> D-citramalate(2-)  (intracellular)
   Genes: DAMO_0873 or DAMO_0874
   KEGG R03896

Subsystem: Valine, leucine and isoleucine biosynthesis